Archaeal ribosomal proteins in Nitrososphaera viennensis EN76

Genome GCF_000698785.1 (Nitrososphaerota); 27 of 33 orthologous groups present.

- Rpl7Ae, Ribosomal protein L7Ae (RNA K-turn-binding protein) (COG1358): NVIE_RS14020 (WP_075055813.1, 126 aa)
- RPP1A, Ribosomal protein L12E/L44/L45/RPP1/RPP2 (COG2058): NVIE_RS08090 (WP_075054810.1, 102 aa)
- RPL15A, Ribosomal protein L15E (COG1632): NVIE_RS07960 (WP_075054788.1, 152 aa)
- RPL18A, Ribosomal protein L18E (COG1727): NVIE_RS00105 (WP_075053463.1, 116 aa)
- RPL19A, Ribosomal protein L19E (COG2147): NVIE_RS00340 (WP_075053499.1, 149 aa)
- RPL21A, Ribosomal protein L21E (COG2139): NVIE_RS13585 (WP_075055734.1, 99 aa)
- RPL24A, Ribosomal protein L24E (COG2075): NVIE_RS14010 (WP_075055811.1, 70 aa), NVIE_RS14245 (WP_075056235.1, 79 aa)
- RPL30E, Ribosomal protein L30E (COG1911): NVIE_RS06530 (WP_075054560.1, 101 aa)
- RPL31A, Ribosomal protein L31E (COG2097): NVIE_RS05295 (WP_075054355.1, 130 aa)
- Rpl32e, Ribosomal protein L32E (COG1717): NVIE_RS00335 (WP_075053498.1, 140 aa)
- RPL43A, Ribosomal protein L37AE/L43A (COG1997): NVIE_RS00135 (WP_075053468.1, 77 aa)
- RPL37A, Ribosomal protein L37E (COG2126): NVIE_RS04265 (WP_075054179.1, 56 aa)
- RPL39, Ribosomal protein L39E (COG2167): NVIE_RS05290 (WP_075054354.1, 52 aa)
- RPL40A, Ribosomal protein L40E (COG1552): NVIE_RS05255 (WP_075054350.1, 55 aa), NVIE_RS13245 (WP_075055682.1, 55 aa)
- RPL42A, Ribosomal protein L44E (COG1631): NVIE_RS11630 (WP_075055401.1, 90 aa)
- RPS3A, Ribosomal protein S3AE (COG1890): NVIE_RS02230 (WP_075055943.1, 234 aa)
- RPS4A, Ribosomal protein S4E (COG1471): NVIE_RS02450 (WP_075053863.1, 237 aa)
- RPS6A, Ribosomal protein S6E (S10) (COG2125): NVIE_RS12100 (WP_075055480.1, 142 aa)
- RPS8A, Ribosomal protein S8E (COG2007): NVIE_RS03385 (WP_075054025.1, 130 aa)
- RPS17A, Ribosomal protein S17E (COG1383): NVIE_RS04945 (WP_075054299.1, 83 aa)
- RPS19A, Ribosomal protein S19E (S16A) (COG2238): NVIE_RS11695 (WP_075055412.1, 151 aa)
- RPS24A, Ribosomal protein S24E (COG2004): NVIE_RS07795 (WP_144239578.1, 126 aa)
- RPS26B, Ribosomal protein S26e (COG4830): NVIE_RS02725 (WP_075055957.1, 95 aa)
- RPS27ae, Ribosomal protein S27AE (COG1998): NVIE_RS07800 (WP_075054762.1, 69 aa)
- RPS27A, Ribosomal protein S27E (COG2051): NVIE_RS11635 (WP_075055402.1, 66 aa)
- RPS28A, Ribosomal protein S28E/S33 (COG2053): NVIE_RS14015 (WP_075055812.1, 72 aa)
- RPS30, Ribosomal protein S30 (COG4919): NVIE_RS01805 (WP_075053754.1, 60 aa)
Not found in this genome: RPL13 (COG4352), RPL14A (COG2163), RPL20A (COG2157), RPL34A (COG2174), Rpl35A (COG2451), RPS25 (COG4901)
